# mehri javadi (PW122536)

Organism: Arabidopsis thaliana
Category: Protein

## Reactions among these elements
1. Violaxanthin => Neoxanthin; enzyme: neoxanthin synthase
2. Neoxanthin => 9'-cis-neoxanthin; enzyme: neoxanthin isomerase
3. 9'-cis-neoxanthin + Oxygen => xanthoxin + C25-allenic-apo-aldehyde; enzyme: NCED (NCED9)
4. xanthoxin + NAD => NADH + Hydrogen Ion + abscisic aldehyde; enzyme: xanthoxin dehydrogenase (ABA2)
5. abscisic aldehyde + Water + Oxygen => (S)-Abscisic acid + Hydrogen peroxide + Hydrogen Ion; enzyme: Abscisic-aldehyde oxidase (AAO3)

## Proteins
NCED (NCED9, Q9M9F5); xanthoxin dehydrogenase (ABA2, Q9C826); abscisic-aldehyde oxidase  (AAO3, Q7G9P4)

## Compounds and other labels in the diagram
(S)-Abscisic acid; 9'-cis-neoxanthin; abscisic aldehyde; antheraxanthin; C25-allenic-apo-aldehyde; Hydrogen Ion; Hydrogen peroxide; molybdenum cofactor (Moco); NAD; NADH; Neoxanthin; Oxygen; Violaxanthin; Water; xanthoxin